Protein sumoylation in Colletotrichum higginsianum IMI 349063

Class: Protein modification. Proteins placed by automatic annotation (unreviewed entries).

Other members. Genes: CH63R_10872 (A0A1B7Y423), CH63R_08065 (A0A1B7YBT9), CH63R_02638 (A0A1B7YPN2)
